Pathway: Pyrimidine metabolism - Oxyura jamaicensis (ruddy duck)
KEGG pathway oja00240
Organism: Oxyura jamaicensis (ruddy duck) (Eukaryotes > Animals > Birds > Anseriformes)
The steps and any description are KEGG's general ones. This genome's genes are matched to them by orthology.
Only part of this genome's gene assignments is listed here.
Class: Metabolism > Nucleotide metabolism

Pyrimidine deoxyribonucleotide biosynthesis, UDP => dTTP (module M00938, complete in this genome):
1) UDP => dUDP. dUDP + Thioredoxin disulfide + H2O <=> Thioredoxin + UDP (R02018, EC 1.17.4.1). Catalysed by ribonucleoside-diphosphate reductase subunit M1: RRM1 (118169555); ribonucleoside-diphosphate reductase subunit M2: RRM2B (118162238), RRM2 (118165023).
2) dUDP <=> dUTP. Reaction R02331.
3) dUTP => dUMP. dUTP + H2O <=> dUMP + Diphosphate (R02100, EC 3.6.1.23). Catalysed by dUTP diphosphatase: DUT (118172263).
4) dUMP => dTMP. Reaction R02101 or R06613.
5) dTMP => dTDP. ATP + dTMP <=> ADP + dTDP (R02094, EC 2.7.4.9). Catalysed by dTMP kinase: DTYMK (118171334).
6) dTDP <=> dTTP. Reaction R02093.

Pyrimidine degradation, uracil => beta-alanine, thymine => 3-aminoisobutanoate (module M00046, partly present):
1) Uracil <=> 5,6-Dihydrouracil. 5,6-Dihydrouracil + NADP+ <=> Uracil + NADPH + H+ (R00978, EC 1.3.1.2). Catalysed by dihydropyrimidine dehydrogenase (NADP+): DPYD (118170716).
2) 5,6-Dihydrouracil <=> 3-Ureidopropionate. Reaction R02269.
3) 3-Ureidopropionate => beta-Alanine. 3-Ureidopropionate + H2O <=> beta-Alanine + CO2 + Ammonia (R00905, EC 3.5.1.6). Catalysed by beta-ureidopropionase: UPB1 (118175144).
4) New starting compound: Thymine <=> (R)-5,6-Dihydrothymine. (R)-5,6-Dihydrothymine + NADP+ <=> Thymine + NADPH + H+ (R01415, EC 1.3.1.2). Catalysed by dihydropyrimidine dehydrogenase (NADP+): DPYD.
5) (R)-5,6-Dihydrothymine <=> (R)-3-Ureidoisobutyrate. Reaction R03055.
6) (R)-3-Ureidoisobutyrate => (R)-3-Amino-2-methylpropanoate. (R)-3-Ureidoisobutyrate + H2O <=> (R)-3-Amino-2-methylpropanoate + CO2 + Ammonia (R04666, EC 3.5.1.6). Catalysed by beta-ureidopropionase: UPB1.

Pyrimidine ribonucleotide biosynthesis, UMP => UDP/UTP,CDP/CTP (module M00052, partly present):
1) UMP <=> UDP. ATP + UMP <=> ADP + UDP (R00158, EC 2.7.4.14). Catalysed by UMP-CMP kinase: CMPK1 (118170758).
2) UDP <=> UTP. Reaction R00156.
3) UTP => CTP. ATP + UTP + Ammonia <=> ADP + Orthophosphate + CTP (R00571, EC 6.3.4.2). Catalysed by CTP synthase: CTPS2 (118171220), CTPS1 (118177620). Alternatively: ATP + UTP + L-Glutamine + H2O <=> ADP + Orthophosphate + CTP + L-Glutamate (R00573, EC 6.3.4.2). Catalysed by CTP synthase: CTPS2, CTPS1.
4) CTP <=> CDP. Reaction R00570.

Further reactions:
* L-Glutamine => Carbamoyl phosphate. 2 ATP + L-Glutamine + HCO3- + H2O <=> 2 ADP + Orthophosphate + L-Glutamate + Carbamoyl phosphate (R00575, EC 6.3.5.5). Catalysed by carbamoyl-phosphate synthase / aspartate carbamoyltransferase / dihydroorotase: CAD (118164156).
* Carbamoyl phosphate => N-Carbamoyl-L-aspartate. Carbamoyl phosphate + L-Aspartate <=> Orthophosphate + N-Carbamoyl-L-aspartate (R01397, EC 2.1.3.2). Catalysed by carbamoyl-phosphate synthase / aspartate carbamoyltransferase / dihydroorotase: CAD.
* N-Carbamoyl-L-aspartate <=> (S)-Dihydroorotate. (S)-Dihydroorotate + H2O <=> N-Carbamoyl-L-aspartate (R01993, EC 3.5.2.3). Catalysed by carbamoyl-phosphate synthase / aspartate carbamoyltransferase / dihydroorotase: CAD.
* Orotate + 5-Phospho-alpha-D-ribose 1-diphosphate <=> Orotidine 5'-phosphate. Orotidine 5'-phosphate + Diphosphate <=> Orotate + 5-Phospho-alpha-D-ribose 1-diphosphate (R01870, EC 2.4.2.10). Catalysed by uridine monophosphate synthetase: UMPS (118169818).
* Orotidine 5'-phosphate => UMP. Orotidine 5'-phosphate <=> UMP + CO2 (R00965, EC 4.1.1.23). Catalysed by uridine monophosphate synthetase: UMPS.
* UMP => Uridine. UMP + H2O <=> Uridine + Orthophosphate (R00963, EC 3.1.3.5). Catalysed by 5'-nucleotidase: 118168553; 5'-nucleotidase: NT5E (118164906).
* Uridine => UMP. ATP + Uridine <=> ADP + UMP (R00964, EC 2.7.1.48). Catalysed by uridine kinase: 118164169, UCK2 (118170935), UCK1 (118175280), UCKL1 (118176552).
* Uracil <=> Pseudouridine 5'-phosphate. Uracil + D-Ribose 5-phosphate <=> Pseudouridine 5'-phosphate + H2O (R01055, EC 4.2.1.70). Catalysed by pseudouridylate synthase / pseudouridine kinase: 118178728.
* Uridine => UMP. UTP + Uridine <=> UDP + UMP (R00967). Catalysed by uridine kinase: 118164169, UCK2, UCK1, UCKL1.
* Uridine => UMP. GTP + Uridine <=> GDP + UMP (R00968, EC 2.7.1.48). Catalysed by uridine kinase: 118164169, UCK2, UCK1, UCKL1.
* Uridine => UMP. ITP + Uridine <=> IDP + UMP (R00970). Catalysed by uridine kinase: 118164169, UCK2, UCK1, UCKL1.
* Uridine <=> Uracil. Uridine + Orthophosphate <=> Uracil + alpha-D-Ribose 1-phosphate (R01876, EC 2.4.2.3). Catalysed by uridine phosphorylase: UPP1 (118162346), UPP2 (118169982).
* Uridine => UMP. dGTP + Uridine <=> dGDP + UMP (R01880). Catalysed by uridine kinase: 118164169, UCK2, UCK1, UCKL1.
* Uridine => UMP. dTTP + Uridine <=> dTDP + UMP (R02097). Catalysed by uridine kinase: 118164169, UCK2, UCK1, UCKL1.
* Uridine => UMP. dCTP + Uridine <=> dCDP + UMP (R02327). Catalysed by uridine kinase: 118164169, UCK2, UCK1, UCKL1.
* Uridine => UMP. dUTP + Uridine <=> dUDP + UMP (R02332). Catalysed by uridine kinase: 118164169, UCK2, UCK1, UCKL1.
* UDP => UMP. UDP + H2O <=> UMP + Orthophosphate (R00155, EC 3.6.1.5, 3.6.1.6). Catalysed by apyrase: ENTPD3 (118162980), ENTPD1 (118169095), 118175611, 118175612; ectonucleoside triphosphate diphosphohydrolase 5/6: ENTPD6 (118165158), ENTPD5 (118168328); soluble calcium-activated nucleotidase 1: CANT1 (118159404); ectonucleoside triphosphate diphosphohydrolase 4: ENTPD4 (118177379).
* dUMP => dUDP. ATP + dUMP <=> ADP + dUDP (R02098, EC 2.7.4.9). Catalysed by dTMP kinase: DTYMK.
* dUMP => Deoxyuridine. dUMP + H2O <=> Deoxyuridine + Orthophosphate (R02102, EC 3.1.3.5, 3.1.3.89). Catalysed by 5'-nucleotidase: 118168553; 5'-deoxynucleotidase: HDDC2 (118164326); 5'-nucleotidase: NT5E.
* Deoxyuridine => dUMP. ATP + Deoxyuridine <=> ADP + dUMP (R02099, EC 2.7.1.21). Catalysed by thymidine kinase: TK1 (118158051).
* Deoxyuridine <=> Uracil. Deoxyuridine + Orthophosphate <=> Uracil + 2-Deoxy-D-ribose 1-phosphate (R02484, EC 2.4.2.3). Catalysed by uridine phosphorylase: UPP1, UPP2.
* dTMP => Thymidine. dTMP + H2O <=> Thymidine + Orthophosphate (R01569, EC 3.1.3.5, 3.1.3.89). Catalysed by 5'-nucleotidase: 118168553; 5'-deoxynucleotidase: HDDC2; 5'-nucleotidase: NT5E.
* Thymidine => dTMP. ATP + Thymidine <=> ADP + dTMP (R01567, EC 2.7.1.21). Catalysed by thymidine kinase: TK1.
* dTDP => dTMP. dTDP + H2O <=> dTMP + Orthophosphate (R02092, EC 3.6.1.5). Catalysed by apyrase: ENTPD3, ENTPD1, 118175611, 118175612.
* dTTP => dTDP. dTTP + H2O <=> dTDP + Orthophosphate (R02095, EC 3.6.1.5). Catalysed by apyrase: ENTPD3, ENTPD1, 118175611, 118175612.
* dTTP => dTMP. dTTP + H2O <=> dTMP + Diphosphate (R11323, EC 3.6.1.9, 3.6.1.-). Catalysed by ectonucleotide pyrophosphatase/phosphodiesterase family member 1/3: ENPP1 (118164381), ENPP3 (118164839); putative bifunctional nucleoside triphosphate pyrophosphatase / methyltransferase: ASMTL (118159022).
* UTP => UDP. UTP + H2O <=> UDP + Orthophosphate (R00159, EC 3.6.1.5). Catalysed by apyrase: ENTPD3, ENTPD1, 118175611, 118175612.
* UTP => UMP. UTP + H2O <=> UMP + Diphosphate (R00662, EC 3.6.1.9, 3.6.1.-). Catalysed by ectonucleotide pyrophosphatase/phosphodiesterase family member 1/3: ENPP1, ENPP3; putative bifunctional nucleoside triphosphate pyrophosphatase / methyltransferase: ASMTL.
* CTP => CMP. CTP + H2O <=> CMP + Diphosphate (R00515, EC 3.6.1.9, 3.6.1.-). Catalysed by ectonucleotide pyrophosphatase/phosphodiesterase family member 1/3: ENPP1, ENPP3; putative bifunctional nucleoside triphosphate pyrophosphatase / methyltransferase: ASMTL.
* Cytidine => CMP. ATP + Cytidine <=> ADP + CMP (R00513, EC 2.7.1.48). Catalysed by uridine kinase: 118164169, UCK2, UCK1, UCKL1.
* CMP => Cytidine. CMP + H2O <=> Cytidine + Orthophosphate (R00511, EC 3.1.3.5). Catalysed by 5'-nucleotidase: 118168553; 5'-nucleotidase: NT5E.
* Cytidine => CMP. UTP + Cytidine <=> UDP + CMP (R00516). Catalysed by uridine kinase: 118164169, UCK2, UCK1, UCKL1.
* CMP <=> CDP. ATP + CMP <=> ADP + CDP (R00512, EC 2.7.4.14). Catalysed by UMP-CMP kinase: CMPK1.
* CDP => CMP. CDP + H2O <=> CMP + Orthophosphate (R00514, EC 3.6.1.5). Catalysed by apyrase: ENTPD3, ENTPD1, 118175611, 118175612.
* CDP => dCDP. dCDP + Thioredoxin disulfide + H2O <=> Thioredoxin + CDP (R02024, EC 1.17.4.1). Catalysed by ribonucleoside-diphosphate reductase subunit M1: RRM1; ribonucleoside-diphosphate reductase subunit M2: RRM2B, RRM2.
* dCMP => Deoxycytidine. dCMP + H2O <=> Deoxycytidine + Orthophosphate (R01664, EC 3.1.3.5, 3.1.3.89). Catalysed by 5'-nucleotidase: 118168553; 5'-deoxynucleotidase: HDDC2; 5'-nucleotidase: NT5E.
* Deoxycytidine => dCMP. ATP + Deoxycytidine <=> ADP + dCMP (R01666, EC 2.7.1.74). Catalysed by deoxycitidine/deoxyadenosine/deoxyguanosine kinase: DCK (118166401), 118173689.
* dCMP <=> dCDP. ATP + dCMP <=> ADP + dCDP (R01665, EC 2.7.4.14). Catalysed by UMP-CMP kinase: CMPK1.
* Deoxycytidine => Deoxyuridine. Deoxycytidine + H2O <=> Deoxyuridine + Ammonia (R02485, EC 3.5.4.5). Catalysed by cytidine deaminase: CDA (118158185).
* Cytidine => CMP. GTP + Cytidine <=> GDP + CMP (R00517, EC 2.7.1.48). Catalysed by uridine kinase: 118164169, UCK2, UCK1, UCKL1.
* Cytidine => CMP. dATP + Cytidine <=> dADP + CMP (R01548). Catalysed by uridine kinase: 118164169, UCK2, UCK1, UCKL1.
* Cytidine => Uridine. Cytidine + H2O <=> Uridine + Ammonia (R01878, EC 3.5.4.5). Catalysed by cytidine deaminase: CDA.
* Cytidine => CMP. dGTP + Cytidine <=> dGDP + CMP (R02091). Catalysed by uridine kinase: 118164169, UCK2, UCK1, UCKL1.
* Cytidine => CMP. dCTP + Cytidine <=> dCDP + CMP (R02371). Catalysed by uridine kinase: 118164169, UCK2, UCK1, UCKL1.
* Cytidine => CMP. dUTP + Cytidine <=> dUDP + CMP (R02372). Catalysed by uridine kinase: 118164169, UCK2, UCK1, UCKL1.
* CTP => CDP. CTP + H2O <=> CDP + Orthophosphate (R00569, EC 3.6.1.5). Catalysed by apyrase: ENTPD3, ENTPD1, 118175611, 118175612.
* P1,P4-Bis(5'-uridyl) tetraphosphate => UTP. P1,P4-Bis(5'-uridyl) tetraphosphate + H2O <=> UTP + UMP (R00969, EC 3.6.1.17). Catalysed by bis(5'-nucleosidyl)-tetraphosphatase: NUDT2 (118156536).
* Pseudouridine => Pseudouridine 5'-phosphate. ATP + Pseudouridine <=> ADP + Pseudouridine 5'-phosphate (R03315, EC 2.7.1.83). Catalysed by pseudouridylate synthase / pseudouridine kinase: 118178728.

Modules complete in this genome:
* Pyrimidine deoxyribonucleotide biosynthesis, UDP => dTTP (M00938)
